formate to nitrite electron transfer in Corynebacterium pseudopelargi
Subsystem of Corynebacterium-Pseudopelargi (paromita98/RECONSTRUCTION-OF-GENOME-SCALE-METABOLIC-MODEL), a genome-scale metabolic model of Corynebacterium pseudopelargi. It holds 4 reactions and 2 genes.

reaction | equation | compartment | EC | gene rule | PMID
Ubiquinol:ferricytochrome-c oxidoreductase | 2 Cytochrome c3+ + QH2 => 2 H+ + 2 Cytochrome c2+ + Q | cytosol | 7.1.1.8, 1.10.2.2 | NZ_CP033898_1_784495_785265 or NZ_CP033898_1_786488_788098 | -
cytochrome-c reductase (menaquinol 7: 3 protons) | H+ [cytosol] + 2 Cytochrome c3+ [cytosol] + mql7 [cytosol] <=> 2 Cytochrome c2+ [cytosol] + 3 H+ [extracellular space] + Menaquinone 7 [cytosol] | several | 7.1.1.8, 1.10.2.2 | NZ_CP033898_1_784495_785265 or NZ_CP033898_1_786488_788098 | -
ubiquinol---cytochrome-c reductase | 2 Cytochrome c3+ [extracellular space] + Ubiquinol-8 [extracellular space] => 2 H+ [cytosol] + 2 Cytochrome c2+ [extracellular space] + Ubiquinone-8 [extracellular space] | several | 7.1.1.8, 1.10.2.2 | NZ_CP033898_1_784495_785265 or NZ_CP033898_1_786488_788098 | -
cytochrome-c reductase (ubiquinol8: 4 protons translocated) | 2 Cytochrome c3+ [cytosol] + Ubiquinol-8 [cytosol] => 2 Cytochrome c2+ [cytosol] + 2 H+ [extracellular space] + Ubiquinone-8 [cytosol] | several | 7.1.1.8, 1.10.2.2 | NZ_CP033898_1_784495_785265 or NZ_CP033898_1_786488_788098 | -